Purine metabolism in Methanococcus vannielii SB
Subsystem of KBase model GCF_000017165.1, a genome-scale metabolic model of Methanococcus vannielii SB. It holds 25 reactions and 19 genes.
The model file names no subsystems; reactions are grouped by the subsystem or pathway that their identifiers have in BiGG, VMH, KEGG or MetaCyc, so a group may be only a fragment of its pathway.

1. 1-(5-Phospho-D-ribosyl)-5-amino-4-imidazolecarboxylate carboxy-lyase (rxn02938_c0), EC 4.1.1.21
   H+ + 5'-Phosphoribosyl-4-carboxy-5-aminoimidazole → CO2 + AIR  (cytosol)
   Genes: purE [MEVAN_RS06675] or purE [MEVAN_RS06675]
   KEGG R04209

2. 2-(Formamido)-N1-(5-phosphoribosyl)acetamidine cyclo-ligase (ADP-forming) (rxn02937_c0), EC 6.3.3.1
   ATP + 5'-Phosphoribosylformylglycinamidine ⇌ ADP + Phosphate + H+ + AIR  (cytosol)
   Genes: purM [MEVAN_RS02890]
   KEGG R04208

3. 2'-Deoxyguanosine 5'-triphosphate:oxydized-thioredoxin 2'-oxidoreductase (rxn05234_c0), EC 1.17.4.2
   GTP + trdrd → H2O + dGTP + trdox  (cytosol)
   Genes: nrdD [MEVAN_RS06420]
   KEGG R02020

4. ATP:dGDP phosphotransferase (rxn01353_c0), EC 2.7.4.6
   ATP + dGDP ⇌ ADP + dGTP  (cytosol)
   Genes: MEVAN_RS06685
   KEGG R01857

5. rxn04457 (rxn04457_c0)
   5-Hydroxy-2-oxo-4-ureido-2,5-dihydro-1H-imidazole-5-carboxylate → CO2 + (R)-Allantoin  (cytosol)
   KEGG R06605

6. AMP:diphosphate phospho-D-ribosyltransferase (rxn00139_c0), EC 2.4.2.7, 2.4.2.8
   PRPP + Adenine → PPi + AMP + H+  (cytosol)
   Genes: hpt [MEVAN_RS05920] and MEVAN_RS07870
   KEGG R00190

7. 5-phosphoribosylamine:diphosphate phospho-alpha-D-ribosyltransferase (glutamate-amidating) (rxn00790_c0), EC 2.4.2.14
   H2O + L-Glutamine + PRPP → PPi + L-Glutamate + H+ + 5-Phosphoribosylamine  (cytosol)
   Genes: purF [MEVAN_RS02390]
   KEGG R01072

8. 5-Phospho-D-ribosylamine:glycine ligase (ADP-forming) (rxn02895_c0), EC 6.3.4.13
   ATP + Glycine + 5-Phosphoribosylamine → ADP + Phosphate + H+ + GAR  (cytosol)
   Genes: purD [MEVAN_RS07130]
   KEGG R04144

9. ATP:GDP phosphotransferase (rxn00237_c0), EC 2.7.4.6
   ATP + GDP ⇌ ADP + GTP  (cytosol)
   Genes: MEVAN_RS06685
   KEGG R00330

10. 1-(5-Phosphoribosyl)-5-amino-4-carboxyimidazole:L-aspartate ligase (ADP-forming) (rxn03147_c0), EC 6.3.2.6
   ATP + L-Aspartate + 5'-Phosphoribosyl-4-carboxy-5-aminoimidazole → ADP + Phosphate + H+ + SAICAR  (cytosol)
   Genes: purC [MEVAN_RS08705]
   KEGG R04591

11. 1-(5'-Phosphoribosyl)-5-amino-4-(N-succinocarboxamide)-imidazole AMP-lyase (rxn03136_c0), EC 4.3.2.2
   SAICAR ⇌ H+ + Fumarate + AICAR  (cytosol)
   Genes: purB [MEVAN_RS01525]
   KEGG R04559

12. N6-(1,2-dicarboxyethyl)AMP AMP-lyase (fumarate-forming) (rxn00800_c0), EC 4.3.2.2
   Adenylosuccinate ⇌ AMP + Fumarate  (cytosol)
   Genes: purB [MEVAN_RS01525]
   KEGG R01083

13. 5-formaminoimidazole-4-carboxamide-1-beta-D-ribofuranosyl 5'-monophosphate synthetase (rxn04784_c0), EC 6.3.4.-, 6.3.4.23
   ATP + Formate + AICAR → ADP + Phosphate + FAICAR  (cytosol)
   KEGG R06975

14. IMP 1,2-hydrolase (decyclizing) (rxn00832_c0), EC 2.1.2.3, 3.5.4.10
   H2O + IMP ⇌ FAICAR  (cytosol)
   Genes: MEVAN_RS03500 or MEVAN_RS03170
   KEGG R01127

15. ATP:IDP phosphotransferase (rxn00515_c0), EC 2.7.4.6
   ATP + IDP ⇌ ADP + ITP  (cytosol)
   Genes: MEVAN_RS06685
   KEGG R00722

16. ATP:guanosine 5'-phosphotransferase (rxn00914_c0), EC 2.7.1.73
   ATP + Guanosine ⇌ ADP + H+ + GMP  (cytosol)
   Genes: MEVAN_RS07260
   KEGG R01228

17. ATP:GMP phosphotransferase (rxn00239_c0), EC 2.7.4.8
   ATP + H+ + GMP → ADP + GDP  (cytosol)
   KEGG R00332

18. ATP diphosphate-lyase (cyclizing; 3',5'-cyclic-AMP-forming) (rxn00065_c0), EC 4.6.1.1
   ATP → PPi + H+ + cAMP  (cytosol)
   Genes: cyaB [MEVAN_RS01985] or cyaB [MEVAN_RS01985]
   KEGG R00089

19. 5'-Phosphoribosylformylglycinamide:L-glutamine amido-ligase (ADP-forming) (rxn03084_c0), EC 6.3.5.3
   H2O + ATP + L-Glutamine + N-Formyl-GAR → ADP + Phosphate + L-Glutamate + H+ + 5'-Phosphoribosylformylglycinamidine  (cytosol)
   Genes: purQ [MEVAN_RS06080] and MEVAN_RS06085 and MEVAN_RS00205
   KEGG R04463

20. ATP:inosine 5'-phosphotransferase (rxn00835_c0), EC 2.7.1.73
   ATP + Inosine ⇌ ADP + H+ + IMP  (cytosol)
   Genes: MEVAN_RS07260
   KEGG R01131

21. IMP:L-aspartate ligase (GDP-forming) (rxn00838_c0), EC 6.3.4.4
   GTP + L-Aspartate + IMP → Phosphate + GDP + 2 H+ + Adenylosuccinate  (cytosol)
   Genes: MEVAN_RS03790
   KEGG R01135

22. IMP:NAD+ oxidoreductase (rxn00834_c0), EC 1.1.1.205
   H2O + NAD + IMP ⇌ NADH + H+ + XMP  (cytosol)
   Genes: guaB [MEVAN_RS05855]
   KEGG R01130

23. inosine-5'-phosphate:NADP+ oxidoreductase (aminating) (rxn00837_c0), EC 1.6.6.8, 1.7.1.7
   NADP + NH3 + IMP → NADPH + 2 H+ + GMP  (cytosol)
   KEGG R01134

24. 2'-Deoxyadenosine 5'-triphosphate:oxydized-thioredoxin 2'-oxidoreductase (rxn05232_c0), EC 1.17.4.2
   ATP + trdrd → H2O + dATP + trdox  (cytosol)
   Genes: nrdD [MEVAN_RS06420]
   KEGG R02014

25. ATP:dADP phosphotransferase (rxn00839_c0), EC 2.7.4.6
   ATP + dADP ⇌ ADP + dATP  (cytosol)
   Genes: MEVAN_RS06685
   KEGG R01137